A KEGG organism pathway
Organism: Anaerocolumna cellulosilytica (Prokaryotes > Bacteria > Clostridia > Anaerocolumna)
Genes are placed on KEGG's reference pathway by orthology. The organism may not use every step.

## Genes
  acsn021_17640: Ku protein [K10979]
  acsn021_17650: DNA ligase D [K01971; EC 6.5.1.1]

Name of this pathway: Non-homologous end-joining - Anaerocolumna cellulosilytica
KEGG pathway acel03450
Class: Genetic Information Processing > Replication and repair

Nonhomologous end joining (NHEJ) eliminates DNA double-strand breaks (DSBs) by direct ligation. NHEJ involves binding of the KU heterodimer to double-stranded DNA ends, recruitment of DNA-PKcs (MRX complex in yeast), processing of ends, and recruitment of the DNA ligase IV (LIG4)-XRCC4 complex, which brings about ligation. A recent study shows that bacteria accomplish NHEJ using just two proteins (Ku and DNA ligase), whereas eukaryotes require many factors. NHEJ repairs DSBs at all stages of the cell cycle, bringing about the ligation of two DNA DSBs without the need for sequence homology, and so is error-prone.
